Proteasome - Cellulomonas fimi
KEGG pathway cfi03050
Organism: Cellulomonas fimi (Prokaryotes > Bacteria > Actinomycetota > Cellulomonas)
Projected from a reference pathway through KEGG orthologs, so not all of it need apply to this organism.
Class: Genetic Information Processing > Folding, sorting and degradation

The proteasome is a protein-destroying apparatus involved in many essential cellular functions, such as regulation of cell cycle, cell differentiation, signal transduction pathways, antigen processing for appropriate immune responses, stress signaling, inflammatory responses, and apoptosis. It is capable of degrading a variety of cellular proteins in a rapid and timely fashion and most substrate proteins are modified by ubiquitin before their degradation by the proteasome. The proteasome is a large protein complex consisting of a proteolytic core called the 20S particle and ancillary factors that regulate its activity in various ways. The most common form is the 26S proteasome containing one 20S core particle and two 19S regulatory particles that enable the proteasome to degrade ubiquitinated proteins by an ATP-dependent mechanism. Another form is the immunoproteasome containing two 11S regulatory particles, PA28 alpha and PA28 beta, which are induced by interferon gamma under the conditions of intensified immune response. Other regulatory particles include PA28 gamma and PA200. Although PA28 gamma also belongs to a family of activators of the 20S proteasome, it is localized within the nucleus and forms a homoheptamer. PA28 gamma has been implicated in the regulation of cell cycle progression and apoptosis. PA200 has been identified as a large nuclear protein that stimulates proteasomal hydrolysis of peptides.

Genes:
* Celf_1789: AAA ATPase central domain protein [K13527]
* Celf_1793: 20S proteasome [K03432; EC 3.4.25.1]
